Fatty acid biosynthesis in Thermanaerovibrio acidaminovorans DSM 6589

Class: Lipid metabolism. Proteins placed by automatic annotation (unreviewed entries).

Member: beta-ketoacyl-[acyl-carrier-protein] synthase III (EC 2.3.1.180). Genes: fabH (Taci_1100, D1B5P1)
  malonyl-[ACP] + acetyl-CoA + H(+) = 3-oxobutanoyl-[ACP] + CO2 + CoA [RHEA:12080]
Member: 3-oxoacyl-[acyl-carrier-protein] reductase (EC 1.1.1.100). Genes: Taci_1097 (D1B5N8)
  a (3R)-hydroxyacyl-[ACP] + NADP(+) = a 3-oxoacyl-[ACP] + NADPH + H(+) [RHEA:17397]
Member: beta-ketoacyl-[acyl-carrier-protein] synthase I (EC 2.3.1.41); beta-ketoacyl-[acyl-carrier-protein] synthase II (EC 2.3.1.179). Genes: Taci_1095 (D1B5N6)
  a fatty acyl-[ACP] + malonyl-[ACP] + H(+) = a 3-oxoacyl-[ACP] + holo-[ACP] + CO2 [RHEA:22836]
  (9Z)-hexadecenoyl-[ACP] + malonyl-[ACP] + H(+) = 3-oxo-(11Z)-octadecenoyl-[ACP] + holo-[ACP] + CO2 [RHEA:55040]
Other members. Genes: acpP (Taci_1096, D1B5N7)
